One subsystem of EMBL GEMs Provencibacterium massiliense Marseille P2780, a genome-scale metabolic model of Provencibacterium massiliense Marseille P2780: 5 reactions and 5 genes.
The model file names no subsystems; reactions are grouped by the subsystem or pathway that their identifiers have in BiGG, VMH, KEGG or MetaCyc, so a group may be only a fragment of its pathway.

- H+ + D-Lactaldehyde + NADH <=> (R)-Propane-1,2-diol + NAD+ in the cytosol. Lacaldehyde reductase (R-propane-1,2-diol forming) (EC 1.1.1.77), encoded by WP_079698825.1.
- Dihydroxyacetone phosphate => Methylglyoxal + Phosphate in the cytosol. Methylglyoxal synthase (EC 4.2.3.3), encoded by WP_079698549.1 or WP_079698723.1 (can also be spontaneous).
- H+ + Methylglyoxal + NADPH => Acetol + NADP+ in the cytosol. Aldose reductase (methylglyoxal) (EC 1.1.1.-), no gene assigned.
- Reduced glutathione + Methylglyoxal => (R)-S-Lactoylglutathione in the cytosol. Lactoylglutathione lyase (EC 4.4.1.5), encoded by WP_079699659.1.
- H2O + (R)-S-Lactoylglutathione => Reduced glutathione + H+ + D-Lactate in the cytosol. Hydroxyacylglutathione hydrolase (EC 3.1.2.6), encoded by WP_079700081.1.

Subsystem: Methylglyoxal Metabolism